A KEGG organism pathway
Organism: Lelliottia jeotgali (Prokaryotes > Bacteria > Enterobacteria > Lelliottia)
Derived from the reference map by orthology, which does not show that the pathway is active here.

Reactions
- 1D-myo-Inositol 3-phosphate => myo-Inositol. 1D-myo-Inositol 3-phosphate + H2O <=> myo-Inositol + Orthophosphate (R01187, EC 3.1.3.25). Catalysed by myo-inositol-1(or 4)-monophosphatase: LJPFL01_2717, LJPFL01_3076.
- Inositol 1-phosphate => myo-Inositol. Inositol 1-phosphate + H2O <=> myo-Inositol + Orthophosphate (R01185, EC 3.1.3.25). Catalysed by myo-inositol-1(or 4)-monophosphatase: LJPFL01_2717, LJPFL01_3076.
- Glycerone phosphate => D-Glyceraldehyde 3-phosphate. D-Glyceraldehyde 3-phosphate <=> Glycerone phosphate (R01015, EC 5.3.1.1). Catalysed by triosephosphate isomerase (TIM): LJPFL01_4180.
- myo-Inositol 4-phosphate => myo-Inositol. myo-Inositol 4-phosphate + H2O <=> myo-Inositol + Orthophosphate (R01186, EC 3.1.3.25). Catalysed by myo-inositol-1(or 4)-monophosphatase: LJPFL01_2717, LJPFL01_3076.

Compounds on the reference map, across all species
Acetyl-CoA; D-Glucose 6-phosphate; Glycerone phosphate; D-Glyceraldehyde 3-phosphate; myo-Inositol; D-Glucuronate; 3-Oxopropanoate; D-Tagaturonate; 1,2-Diacyl-sn-glycerol; 2,4,6/3,5-Pentahydroxycyclohexanone; Inositol 1-phosphate; 1-Phosphatidyl-D-myo-inositol; Phytic acid; 1D-myo-Inositol 1,4-bisphosphate; 1D-myo-Inositol 1,3,4-trisphosphate; D-myo-Inositol 1,4,5-trisphosphate; 1D-myo-Inositol 1,3,4,5-tetrakisphosphate; 1-Phosphatidyl-1D-myo-inositol 4-phosphate; 1D-myo-Inositol 1,3,4,5,6-pentakisphosphate; myo-Inositol 4-phosphate; D-Bornesitol; L-Bornesitol; 1D-myo-Inositol 3-phosphate; D-myo-Inositol 1,3-bisphosphate; D-myo-Inositol 3,4-bisphosphate; 3D-3,5/4-Trihydroxycyclohexane-1,2-dione; 1D-myo-Inositol 1,3,4,6-tetrakisphosphate; 1D-myo-Inositol 3,4,5,6-tetrakisphosphate; 1-Phosphatidyl-1D-myo-inositol 3-phosphate; D-myo-Inositol 1,2,4,5,6-pentakisphosphate; Inositol 1,2,3,5,6-pentakisphosphate; 1-Phosphatidyl-D-myo-inositol 4,5-bisphosphate; Phosphatidylinositol-3,4,5-trisphosphate; scyllo-Inositol; 2-Deoxy-5-keto-D-gluconic acid; 2-Deoxy-5-keto-D-gluconic acid 6-phosphate; 1-Phosphatidyl-1D-myo-inositol 3,4-bisphosphate; 1D-myo-Inositol 1,4,5,6-tetrakisphosphate; 1-Phosphatidyl-1D-myo-inositol 3,5-bisphosphate; 1-Phosphatidyl-1D-myo-inositol 5-phosphate; 5-Deoxy-D-glucuronate; CDP-1L-myo-inositol; Bis(1L-myo-inositol)-3,1'-phosphate 1-phosphate; 1D-chiro-Inositol; 1-Keto-D-chiro-inositol; 3-Dehydro-scyllo-inosose; 5-Dehydro-L-gluconate

Name of this pathway: Inositol phosphate metabolism - Lelliottia jeotgali
KEGG pathway lef00562
Class: Metabolism > Carbohydrate metabolism

Related pathways
- Glycolysis / Gluconeogenesis; Citrate cycle (TCA cycle); Pentose and glucuronate interconversions; Glycerophospholipid metabolism
